Siroheme biosynthesis in Actinomadura darangshiensis

Class: Porphyrin-containing compound metabolism. Proteins placed by automatic annotation (unreviewed entries).

Sub-pathway: sirohydrochlorin from precorrin-2
Step 1 of 1: precorrin-2 dehydrogenase (EC 1.3.1.76). Genes: cobA (E1293_13905, A0A4R5BGA8)
  precorrin-2 + NAD(+) = sirohydrochlorin + NADH + 2 H(+) [RHEA:15613]
